Organism: Rhizobium chutanense. Proteins placed by automatic annotation (unreviewed entries).

Sub-pathway: CoA from (R)-pantothenate
Step 1 of 5: pantothenate kinase (EC 2.7.1.33). Genes: coaA (CO666_02335, A0A2A6JK83)
  (R)-pantothenate + ATP = (R)-4'-phosphopantothenate + ADP + H(+) [RHEA:16373]
Step 3 of 5: phosphopantothenoylcysteine decarboxylase (EC 4.1.1.36); phosphopantothenate--cysteine ligase (CTP) (EC 6.3.2.5). Genes: coaBC (CO666_13105, A0A2A6JD58)
  N-[(R)-4-phosphopantothenoyl]-L-cysteine + H(+) = (R)-4'-phosphopantetheine + CO2 [RHEA:16793]
  (R)-4'-phosphopantothenate + L-cysteine + CTP = N-[(R)-4-phosphopantothenoyl]-L-cysteine + CMP + diphosphate + H(+) [RHEA:19397]
Step 4 of 5: pantetheine-phosphate adenylyltransferase (EC 2.7.7.3). Genes: coaD (CO666_13645, A0A2A6JBW4)
  (R)-4'-phosphopantetheine + ATP + H(+) = 3'-dephospho-CoA + diphosphate [RHEA:19801]
Step 5 of 5: dephospho-CoA kinase (EC 2.7.1.24). Genes: coaE (CO666_02155, A0A2A6JK77)
  3'-dephospho-CoA + ATP = ADP + CoA + H(+) [RHEA:18245]

Pathway: coenzyme A biosynthesis (cofactor biosynthesis) in Rhizobium chutanense.
